MapMan bin: Carbohydrate metabolism > starch metabolism > degradation > hydrolysis and phosphorolysis > starch-debranching activities > isoamylase (ISA3)
Species: Secale cereale
Database: MapMan bin assignment (PLAZA 5.0)
Identifier: 3.2.3.3.2.1
Parent bin: Carbohydrate metabolism > starch metabolism > degradation > hydrolysis and phosphorolysis > starch-debranching activities

Genes assigned to this bin (1):
- GWHGASIY026660
